L-isoleucine biosynthesis in Bacteroides helcogenes P 36-108

Class: Amino-acid biosynthesis. Proteins placed by automatic annotation (unreviewed entries).

Sub-pathway: L-isoleucine from 2-oxobutanoate
Step 1 of 4: acetolactate synthase (EC 2.2.1.6). Genes: Bache_3321 (E6ST40), Bache_3322 (E6ST41)
  2 pyruvate + H(+) = (2S)-2-acetolactate + CO2 [RHEA:25249]
Step 3 of 4: dihydroxy-acid dehydratase (EC 4.2.1.9). Genes: ilvD (Bache_3323, E6ST42)
  (2R,3R)-2,3-dihydroxy-3-methylpentanoate = (S)-3-methyl-2-oxopentanoate + H2O [RHEA:27694]
  (2R)-2,3-dihydroxy-3-methylbutanoate = 3-methyl-2-oxobutanoate + H2O [RHEA:24809]
Step 4 of 4: branched-chain-amino-acid transaminase (EC 2.6.1.42). Genes: Bache_0133 (E6SSJ1)
  L-leucine + 2-oxoglutarate = 4-methyl-2-oxopentanoate + L-glutamate [RHEA:18321]
  L-valine + 2-oxoglutarate = 3-methyl-2-oxobutanoate + L-glutamate [RHEA:24813]
  L-isoleucine + 2-oxoglutarate = (S)-3-methyl-2-oxopentanoate + L-glutamate [RHEA:24801]

Not placed at a step:
Other members. Genes: Bache_3319 (E6ST38)
